EMBL GEMs Gemmata obscuriglobus UQM 2246: Aromatic Compounds Degradation, B Ketoadipate pathway
Organism: Gemmata obscuriglobus UQM 2246
5 reactions and 1 gene.
The model file names no subsystems; reactions are grouped by the subsystem or pathway that their identifiers have in BiGG, VMH, KEGG or MetaCyc, so a group may be only a fragment of its pathway.

reaction | equation | compartment | EC | gene rule | PMID
DHSKDH: Dehydroshikimate dehydratase | 3-Dehydroshikimate -> H2O + 3,4-Dihydroxybenzoate | cytosol | 4.2.1.118 | - | -
PCADYOX: Protocatechuate 3 4 dioxygenase | O2 + 3,4-Dihydroxybenzoate -> 2 H+ + Cis,cis-Butadiene-1,2,4-tricarboxylate | cytosol | 1.13.11.3 | - | -
MUCCY_kt: MUCCY kt | H+ + Cis,cis-Butadiene-1,2,4-tricarboxylate -> 4-Carboxymuconolactone | cytosol | 5.5.1.2 | - | -
OXOAEL: 3-oxoadipate enol-lactone hydrolase | H2O + 5-Oxo-4,5-dihydrofuran-2-acetate -> H+ + 3-Oxoadipate | cytosol | 3.1.1.24 | WP_010041133.1 | -
3OADPCOAT: 3-oxoadipate CoA-transferase | Succinyl-CoA + 3-Oxoadipate -> 3-Oxoadipyl-CoA + Succinate | cytosol | 2.8.3.6 | - | -